CTP biosynthesis via de novo pathway in Spongiactinospora gelatinilytica

Class: Pyrimidine metabolism. Proteins placed by automatic annotation (unreviewed entries).

Sub-pathway: UDP from UMP (UMPK route)
Step 1 of 1: UMP kinase (EC 2.7.4.22). Genes: pyrH (C1I98_16975, A0A2W2GPN8)
  UMP + ATP = UDP + ADP [RHEA:24400]

Sub-pathway: CTP from UDP
Step 2 of 2: CTP synthase (glutamine hydrolyzing) (EC 6.3.4.2). Genes: C1I98_35085 (A0A2W2GDT2)
  UTP + L-glutamine + ATP + H2O = CTP + L-glutamate + ADP + phosphate + 2 H(+) [RHEA:26426]
